Adenosylcobalamin biosynthesis in Streptomyces auratus AGR0001

Class: Cofactor biosynthesis. Proteins placed by automatic annotation (unreviewed entries).

Sub-pathway: cob(II)yrinate a,c-diamide from precorrin-2 (aerobic route)
Step 9 of 10: hydrogenobyrinic acid a,c-diamide synthase (glutamine-hydrolyzing) (EC 6.3.5.9). Genes: cobB (SU9_007300, J2JVE9)
  hydrogenobyrinate + 2 L-glutamine + 2 ATP + 2 H2O = hydrogenobyrinate a,c-diamide + 2 L-glutamate + 2 ADP + 2 phosphate + 2 H(+) [RHEA:12544]

Sub-pathway: cob(II)yrinate a,c-diamide from sirohydrochlorin (anaerobic route)
Step 6 of 10: cobalt-precorrin-5B (C(1))-methyltransferase (EC 2.1.1.195). Genes: cbiD (SU9_016625, J1S5E6)
  Co-precorrin-5B + S-adenosyl-L-methionine = Co-precorrin-6A + S-adenosyl-L-homocysteine [RHEA:26285]

Sub-pathway: adenosylcobalamin from cob(II)yrinate a,c-diamide
Step 2 of 7: corrinoid adenosyltransferase (EC 2.5.1.17). Genes: SU9_024055 (J1RSU9)
  2 cob(II)yrinate a,c diamide + reduced [electron-transfer flavoprotein] + 2 ATP = 2 adenosylcob(III)yrinate a,c-diamide + 2 triphosphate + oxidized [electron-transfer flavoprotein] + 3 H(+) [RHEA:11528]
  2 cob(II)alamin + reduced [electron-transfer flavoprotein] + 2 ATP = 2 adenosylcob(III)alamin + 2 triphosphate + oxidized [electron-transfer flavoprotein] + 3 H(+) [RHEA:28671]
Step 7 of 7: adenosylcobinamide-GDP ribazoletransferase (EC 2.7.8.26). Genes: cobS (SU9_008770, J1S1P9)
  alpha-ribazole 5'-phosphate + adenosylcob(III)inamide-GDP = adenosylcob(III)alamin 5'-phosphate + GMP + H(+) [RHEA:23560]
  alpha-ribazole + adenosylcob(III)inamide-GDP = adenosylcob(III)alamin + GMP + H(+) [RHEA:16049]

Not placed at a step:
Other members. Genes: SU9_016640 (J1RNQ8), cobQ (SU9_007285, J1ZS01), cbiE (SU9_005515, J2JT52), SU9_016620 (J2K018), cobM (SU9_016635, J2K0X6), SU9_016580 (J2K0Y5), cobD (SU9_007280, A0A8B1N4X0), SU9_016575 (A0A8B1P1U7)
